Protein modification > S-glutathionylation > glutaredoxin
Zostera marina, MapMan bin assignment (PLAZA 5.0)

Identifier: 18.8.1
Parent bin: Protein modification > S-glutathionylation

Genes assigned to this bin (19):
Zosma01g02140, Zosma01g32160, Zosma01g41340, Zosma02g14790, Zosma02g17840, Zosma02g25440, Zosma02g25450, Zosma02g25470, Zosma02g25830, Zosma03g22240, Zosma04g19280, Zosma05g09510, Zosma05g09580, Zosma05g12860, Zosma05g18600, Zosma05g30510, Zosma05g32450, Zosma06g12400, Zosma06g25150
